Organism: Baudoinia panamericana UAMH 10762. Proteins placed by automatic annotation (unreviewed entries).

Sub-pathway: L-histidine from 5-phospho-alpha-D-ribose 1-diphosphate
Step 1 of 9: ATP phosphoribosyltransferase (EC 2.4.2.17). Genes: BAUCODRAFT_39222 (M2MIJ2)
  1-(5-phospho-beta-D-ribosyl)-ATP + diphosphate = 5-phospho-alpha-D-ribose 1-diphosphate + ATP [RHEA:18473]
Step 3 of 9: phosphoribosyl-AMP cyclohydrolase (EC 3.5.4.19); phosphoribosyl-ATP diphosphatase (EC 3.6.1.31); histidinol dehydrogenase (EC 1.1.1.23). Genes: BAUCODRAFT_154476 (M2NI20)
  1-(5-phospho-beta-D-ribosyl)-5'-AMP + H2O = 1-(5-phospho-beta-D-ribosyl)-5-[(5-phospho-beta-D-ribosylamino)methylideneamino]imidazole-4-carboxamide [RHEA:20049]
  1-(5-phospho-beta-D-ribosyl)-ATP + H2O = 1-(5-phospho-beta-D-ribosyl)-5'-AMP + diphosphate + H(+) [RHEA:22828]
  L-histidinol + 2 NAD(+) + H2O = L-histidine + 2 NADH + 3 H(+) [RHEA:20641]
Step 4 of 9: 1-(5-phosphoribosyl)-5-[(5-phosphoribosylamino)methylideneamino]imidazole-4-carboxamide isomerase (EC 5.3.1.16). Genes: BAUCODRAFT_87558 (M2LRF2)
  1-(5-phospho-beta-D-ribosyl)-5-[(5-phospho-beta-D-ribosylamino)methylideneamino]imidazole-4-carboxamide = 5-[(5-phospho-1-deoxy-D-ribulos-1-ylimino)methylamino]-1-(5-phospho-beta-D-ribosyl)imidazole-4-carboxamide [RHEA:15469]
Step 5 of 9: imidazole glycerol-phosphate synthase (EC 4.3.2.10); glutaminase (EC 3.5.1.2). Genes: BAUCODRAFT_123100 (M2N9L1)
  5-[(5-phospho-1-deoxy-D-ribulos-1-ylimino)methylamino]-1-(5-phospho-beta-D-ribosyl)imidazole-4-carboxamide + L-glutamine = D-erythro-1-(imidazol-4-yl)glycerol 3-phosphate + 5-amino-1-(5-phospho-beta-D-ribosyl)imidazole-4-carboxamide + L-glutamate + H(+) [RHEA:24793]
  L-glutamine + H2O = L-glutamate + NH4(+) [RHEA:15889]
Step 6 of 9: imidazoleglycerol-phosphate dehydratase (EC 4.2.1.19). Genes: BAUCODRAFT_450987 (M2NDU9)
  D-erythro-1-(imidazol-4-yl)glycerol 3-phosphate = 3-(imidazol-4-yl)-2-oxopropyl phosphate + H2O [RHEA:11040]
Step 8 of 9: histidinol-phosphatase (EC 3.1.3.15). Genes: BAUCODRAFT_127110 (M2M3Q6)
  L-histidinol phosphate + H2O = L-histidinol + phosphate [RHEA:14465]
Step 9 of 9: histidinol dehydrogenase (EC 1.1.1.23). Genes: BAUCODRAFT_66011 (M2LVR5), BAUCODRAFT_102947 (M2NHS6)
  L-histidinol + 2 NAD(+) + H2O = L-histidine + 2 NADH + 3 H(+) [RHEA:20641]

Pathway: L-histidine biosynthesis (amino-acid biosynthesis) in Baudoinia panamericana UAMH 10762.
